Phenylalanine, tyrosine and tryptophan biosynthesis - Clostridium acetobutylicum EA 2018
KEGG pathway cay00400
Organism: Clostridium acetobutylicum EA 2018 (Prokaryotes > Bacteria > Clostridia > Clostridium)
Derived from the reference map by orthology, which does not show that the pathway is active here.
Class: Metabolism > Amino acid metabolism

Tryptophan biosynthesis, chorismate => tryptophan (module M00023, complete in this genome):
(1) Chorismate => Anthranilate. Chorismate + Ammonia <=> Anthranilate + Pyruvate + H2O (R00985, EC 4.1.3.27). Catalysed by anthranilate synthase component I: parB (CEA_G3167); anthranilate synthase component II: pabA (CEA_G3166). Alternatively: Chorismate + L-Glutamine <=> Anthranilate + Pyruvate + L-Glutamate (R00986, EC 4.1.3.27). Catalysed by anthranilate synthase component I: parB; anthranilate synthase component II: pabA.
(2) Anthranilate <=> N-(5-Phospho-D-ribosyl)anthranilate. N-(5-Phospho-D-ribosyl)anthranilate + Diphosphate <=> Anthranilate + 5-Phospho-alpha-D-ribose 1-diphosphate (R01073, EC 2.4.2.18). Catalysed by anthranilate phosphoribosyltransferase: trpD (CEA_G3165).
(3) N-(5-Phospho-D-ribosyl)anthranilate <=> 1-(2-Carboxyphenylamino)-1-deoxy-D-ribulose 5-phosphate (R03509, EC 5.3.1.24). Catalysed by phosphoribosylanthranilate isomerase: trpF (CEA_G3163).
(4) 1-(2-Carboxyphenylamino)-1-deoxy-D-ribulose 5-phosphate <=> Indoleglycerol phosphate. 1-(2-Carboxyphenylamino)-1-deoxy-D-ribulose 5-phosphate <=> Indoleglycerol phosphate + CO2 + H2O (R03508, EC 4.1.1.48). Catalysed by indole-3-glycerol phosphate synthase: trpC (CEA_G3164).
(5) Indoleglycerol phosphate <=> L-Tryptophan. L-Serine + Indoleglycerol phosphate <=> L-Tryptophan + D-Glyceraldehyde 3-phosphate + H2O (R02722, EC 4.2.1.20). Catalysed by tryptophan synthase alpha chain: trpA (CEA_G3161); tryptophan synthase beta chain: trpB (CEA_G3162).

Shikimate pathway, phosphoenolpyruvate + erythrose-4P => chorismate (module M00022, partly present):
(1) Phosphoenolpyruvate + D-Erythrose 4-phosphate => 2-Dehydro-3-deoxy-D-arabino-heptonate 7-phosphate. Phosphoenolpyruvate + D-Erythrose 4-phosphate + H2O <=> 2-Dehydro-3-deoxy-D-arabino-heptonate 7-phosphate + Orthophosphate (R01826, EC 2.5.1.54). Catalysed by 3-deoxy-7-phosphoheptulonate synthase: CEA_G0904.
(2) 2-Dehydro-3-deoxy-D-arabino-heptonate 7-phosphate => 3-Dehydroquinate. 2-Dehydro-3-deoxy-D-arabino-heptonate 7-phosphate <=> 3-Dehydroquinate + Orthophosphate (R03083, EC 4.2.3.4). Catalysed by 3-dehydroquinate synthase: aroB (CEA_G0906).
(3) 3-Dehydroquinate <=> 3-Dehydroshikimate. 3-Dehydroquinate <=> 3-Dehydroshikimate + H2O (R03084, EC 4.2.1.10). Catalysed by 3-dehydroquinate dehydratase II: CEA_G0911.
(4) 3-Dehydroshikimate <=> Shikimate. Reaction R02413. No gene is listed for this step.
(5) Shikimate => Shikimate 3-phosphate. ATP + Shikimate <=> ADP + Shikimate 3-phosphate (R02412, EC 2.7.1.71). Catalysed by shikimate kinase: aroK (CEA_G0910).
(6) Shikimate 3-phosphate <=> 5-O-(1-Carboxyvinyl)-3-phosphoshikimate. Phosphoenolpyruvate + Shikimate 3-phosphate <=> Orthophosphate + 5-O-(1-Carboxyvinyl)-3-phosphoshikimate (R03460, EC 2.5.1.19). Catalysed by 3-phosphoshikimate 1-carboxyvinyltransferase: aroA (CEA_G0907).
(7) 5-O-(1-Carboxyvinyl)-3-phosphoshikimate => Chorismate. 5-O-(1-Carboxyvinyl)-3-phosphoshikimate <=> Chorismate + Orthophosphate (R01714, EC 4.2.3.5). Catalysed by chorismate synthase: aroC (CEA_G0908).

Phenylalanine biosynthesis, chorismate => phenylpyruvate => phenylalanine (module M00024, partly present):
(1) Chorismate <=> Prephenate (R01715, EC 5.4.99.5). Catalysed by chorismate mutase: pheB (CEA_G1247).
(2) Prephenate => Phenylpyruvate. Prephenate <=> Phenylpyruvate + H2O + CO2 (R01373, EC 4.2.1.51). Catalysed by prephenate dehydratase: pheA (CEA_G0222).
(3) Phenylpyruvate <=> L-Phenylalanine. L-Phenylalanine + 2-Oxoglutarate <=> Phenylpyruvate + L-Glutamate (R00694, EC 2.6.1.1, 2.6.1.9). Catalysed by aspartate aminotransferase: CEA_G1012, aspB (CEA_G1832); histidinol-phosphate aminotransferase: CEA_G3037; aspartate aminotransferase: CEA_G2840.

Tyrosine biosynthesis, chorismate => HPP => tyrosine (module M00025, partly present):
(1) Chorismate <=> Prephenate. Reaction R01715 (pheB), as in step 1 of module M00024.
(2) Prephenate <=> 3-(4-Hydroxyphenyl)pyruvate. Prephenate + NAD+ <=> 3-(4-Hydroxyphenyl)pyruvate + CO2 + NADH + H+ (R01728, EC 1.3.1.12). Catalysed by prephenate dehydrogenase: CEA_G0905.
(3) 3-(4-Hydroxyphenyl)pyruvate <=> L-Tyrosine. L-Tyrosine + 2-Oxoglutarate <=> 3-(4-Hydroxyphenyl)pyruvate + L-Glutamate (R00734, EC 2.6.1.1, 2.6.1.9). Catalysed by aspartate aminotransferase: CEA_G1012, aspB; histidinol-phosphate aminotransferase: CEA_G3037; aspartate aminotransferase: CEA_G2840.

Further reactions:
* L-Arogenate => L-Phenylalanine. L-Arogenate <=> L-Phenylalanine + H2O + CO2 (R00691, EC 4.2.1.51). Catalysed by prephenate dehydratase: pheA.
* Indoleglycerol phosphate <=> Indole. Indoleglycerol phosphate <=> Indole + D-Glyceraldehyde 3-phosphate (R02340, EC 4.2.1.20). Catalysed by tryptophan synthase alpha chain: trpA; tryptophan synthase beta chain: trpB.
* Indole => L-Tryptophan. L-Serine + Indole <=> L-Tryptophan + H2O (R00674, EC 4.2.1.20). Catalysed by tryptophan synthase alpha chain: trpA; tryptophan synthase beta chain: trpB.

Modules complete in this genome:
* Tryptophan biosynthesis, chorismate => tryptophan (M00023)
